One subsystem of 2803918.3 (emmamglass/ProbioticsAndWomensHealth), a genome-scale metabolic model of Marinobacter mangrovi: 16 reactions and 19 genes.
The model file names no subsystems; reactions are grouped by the subsystem or pathway that their identifiers have in BiGG, VMH, KEGG or MetaCyc, so a group may be only a fragment of its pathway.
The model names genes by KEGG entries, such as euu:ADJ67_04210. These are probably homologs, not this organism's own genes.

1. Gtp 8,9-Hydrolase, EC 3.5.4.16
   H2O + GTP -> Formamidopyrimidine nucleoside triphosphate + H+  (cytosol)
   Genes: euu:ADJ67_04210 or marj:MARI_28990 or slj:EGC82_05120

2. Formamidopyrimidine Nucleoside Triphosphate Amidohydrolase, EC 3.5.4.16
   H2O + Formamidopyrimidine nucleoside triphosphate <-> 2,5-Diaminopyrimidine nucleoside triphosphate + Formate + H+  (cytosol)
   Genes: euu:ADJ67_04210 or marj:MARI_28990 or slj:EGC82_05120

3. 2,5-Diaminopyrimidine Nucleoside Triphosphate Mutase, EC 3.5.4.16
   2,5-Diaminopyrimidine nucleoside triphosphate <-> 2,5-Diamino-6-(5'-triphosphoryl-3',4'-trihydroxy-2'-oxopentyl)- amino-4-oxopyrimidine  (cytosol)
   Genes: euu:ADJ67_04210 or marj:MARI_28990 or slj:EGC82_05120

4. 2-Amino-4-Hydroxy-6-(Erythro-1,2,3-Trihydroxypropyl) Dihydropteridine Triphosphate Hydrolase, EC 3.5.4.16
   2,5-Diamino-6-(5'-triphosphoryl-3',4'-trihydroxy-2'-oxopentyl)- amino-4-oxopyrimidine -> 7,8-Dihydroneopterin 3'-triphosphate + H2O  (cytosol)
   Genes: euu:ADJ67_04210 or marj:MARI_28990 or slj:EGC82_05120

5. 2-Amino-4-Hydroxy-6-(Erythro-1,2,3-Trihydroxypropyl) Dihydropteridine Triphosphate Phosphohydrolase (Alkaline Optimum), EC 3.1.3.1
   3 H2O + 7,8-Dihydroneopterin 3'-triphosphate -> Dihydroneopterin + 3 Phosphate + 2 H+  (cytosol)
   Genes: bba:Bd3653 or bac:BamMC406_4384 or apac:S7S_13995

6. Dihydroneopterin Aldolase, EC 4.1.2.25
   Dihydroneopterin <-> Glycolaldehyde + 6-hydroxymethyl dihydropterin  (cytosol)
   Genes: maq:Maqu_0663

7. 2-amino-4-hydroxy-6-hydroxymethyldihydropteridine diphosphokinase, EC 2.7.6.3
   6-hydroxymethyl dihydropterin + ATP <-> 2-Amino-4-hydroxy-6-hydroxymethyl-7-8-dihydropteridinediphosphate + AMP + 2 H+  (cytosol)
   Genes: msr:AU15_03790 or msr:AU15_03770

8. (2-amino-4-hydroxy-7,8-dihydropteridin-6-yl)methyl-diphosphate:4-aminobenzoate 2-amino-4-hydroxydihydropteridine-6-methenyltransferase, EC 2.5.1.15
   ABEE + 2-Amino-4-hydroxy-6-hydroxymethyl-7-8-dihydropteridinediphosphate -> Dihydropteroate + PPi  (cytosol)
   Genes: msq:BKP64_18280

9. 2-Amino-4-hydroxy-6-hydroxymethyl-7,8-dihydropteridine:4-, EC 2.5.1.15
   ABEE + 6-hydroxymethyl dihydropterin <-> H2O + Dihydropteroate  (cytosol)
   Genes: msq:BKP64_18280

10. 7,8-dihydrofolate synthetase, EC 6.3.2.12, 6.3.2.17
   ATP + L-Glutamate + Dihydropteroate -> ADP + Phosphate + H+ + Dihydrofolate  (cytosol)
   Genes: msq:BKP64_05020

11. 2-Amino-4-Hydroxy-6-(Erythro-1,2,3-Trihydroxypropyl) Dihydropteridine Triphosphate Lyase, EC 4.2.3.12
   7,8-Dihydroneopterin 3'-triphosphate <-> 6-Pyruvoyltetrahydropterin + Triphosphate  (cytosol)
   Genes: paur:FGL86_09920 or plm:Plim_4125

12. 7,8-Dihydroneopterin 3'-Triphosphate Acetaldehyde-Lyase (6-Carboxy-5,6,7,8-Tetrahydropterin And Triphosphate-Forming), EC 4.1.2.50
   H2O + 7,8-Dihydroneopterin 3'-triphosphate <-> 2-amino-4-oxo-3,4,5,6,7,8-hexahydropteridine-6-carboxylate + H+ + Acetaldehyde + Triphosphate  (cytosol)
   Genes: paur:FGL86_09920 or plm:Plim_4125

13. Molybdenum Cofactor Biosynthesis Protein 1, EC 4.1.99.18
   H2O + GTP -> 8-amino-2,12,12-trihydroxy-4,4a,5a,6,9,10,11,11a,12,12a-decahydro-[1,3,2]dioxaphosphinino[4',5':5,6]pyrano[3,2-g]pteridine 2-oxide + PPi + H+  (cytosol)
   Genes: mmil:sm9_2180 or bdh:GV66_08065 or pen:PSEEN4043

14. 7-carboxy-7-carbaguanine:ammonia ligase (ADP-forming), EC 6.3.4.20
   2-amino-4-oxo-4,7-dihydro-3H-pyrrolo[2,3-d]pyrimidine-5-carboxylate + ATP + NH3 -> 7-Cyano-7-deazaguanine + H2O + ADP + Phosphate + H+  (cytosol)
   Genes: mlq:ASQ50_10295

15. Aminodeoxychorismate Synthase, EC 2.6.1.85
   L-Glutamine + Chorismate <-> L-Glutamate + ADC  (cytosol)
   Genes: pkc:PKB_1940

16. Aminodeoxychorismate Lyase, EC 4.1.3.38
   ADC -> Pyruvate + H+ + ABEE  (cytosol)
   Genes: msx:AU14_14595

Genes: euu:ADJ67_04210, marj:MARI_28990, slj:EGC82_05120, bba:Bd3653, bac:BamMC406_4384, apac:S7S_13995, msr:AU15_03790, msr:AU15_03770, mmil:sm9_2180, bdh:GV66_08065, pen:PSEEN4043, msq:BKP64_18280, paur:FGL86_09920, plm:Plim_4125, msx:AU14_14595, maq:Maqu_0663, mlq:ASQ50_10295, msq:BKP64_05020, pkc:PKB_1940

Subsystem: Folate biosynthesis